Organism: Circinella minor. Proteins placed by automatic annotation (unreviewed entries).

Other members. Genes: INT45_007248 (A0A8H7VK92)

Pathway: FMN biosynthesis (cofactor biosynthesis) in Circinella minor.
